Pathway: Glycine, serine and threonine metabolism - Propionibacterium acidifaciens
KEGG pathway pacd00260
Organism: Propionibacterium acidifaciens (Prokaryotes > Bacteria > Actinomycetota > Propionibacterium)
Derived from the reference map by orthology, which does not show that the pathway is active here.
Class: Metabolism > Amino acid metabolism

[Threonine biosynthesis, aspartate => homoserine => threonine (module M00018, complete in this genome)]
1. L-Aspartate => 4-Phospho-L-aspartate. ATP + L-Aspartate <=> ADP + 4-Phospho-L-aspartate (R00480, EC 2.7.2.4). Catalysed by aspartate kinase: EGX94_07940.
2. 4-Phospho-L-aspartate => L-Aspartate 4-semialdehyde. L-Aspartate 4-semialdehyde + Orthophosphate + NADP+ <=> 4-Phospho-L-aspartate + NADPH + H+ (R02291, EC 1.2.1.11). Catalysed by aspartate-semialdehyde dehydrogenase: EGX94_08465.
3. L-Aspartate 4-semialdehyde <=> L-Homoserine. L-Homoserine + NAD+ <=> L-Aspartate 4-semialdehyde + NADH + H+ (R01773, EC 1.1.1.3). Catalysed by homoserine dehydrogenase: EGX94_00315. Alternatively: L-Homoserine + NADP+ <=> L-Aspartate 4-semialdehyde + NADPH + H+ (R01775, EC 1.1.1.3). Catalysed by homoserine dehydrogenase: EGX94_00315.
4. L-Homoserine => O-Phospho-L-homoserine. ATP + L-Homoserine <=> ADP + O-Phospho-L-homoserine (R01771, EC 2.7.1.39). Catalysed by phosphoserine / homoserine phosphotransferase: thrH (EGX94_00310).
5. O-Phospho-L-homoserine => L-Threonine. O-Phospho-L-homoserine + H2O <=> L-Threonine + Orthophosphate (R01466, EC 4.2.3.1). Catalysed by threonine synthase: EGX94_03145, EGX94_11455.

[Serine biosynthesis, glycerate-3P => serine (module M00020, complete in this genome)]
1. 3-Phospho-D-glycerate <=> 3-Phosphonooxypyruvate. 3-Phospho-D-glycerate + NAD+ <=> 3-Phosphonooxypyruvate + NADH + H+ (R01513, EC 1.1.1.95). Catalysed by D-3-phosphoglycerate dehydrogenase / 2-oxoglutarate reductase: EGX94_00385.
2. 3-Phosphonooxypyruvate <=> O-Phospho-L-serine. O-Phospho-L-serine + 2-Oxoglutarate <=> 3-Phosphonooxypyruvate + L-Glutamate (R04173, EC 2.6.1.52). Catalysed by phosphoserine aminotransferase: EGX94_04170.
3. O-Phospho-L-serine => L-Serine. O-Phospho-L-serine + H2O <=> L-Serine + Orthophosphate (R00582, EC 3.1.3.3). Catalysed by phosphoserine / homoserine phosphotransferase: thrH.

[Betaine biosynthesis, choline => betaine (module M00555, complete in this genome)]
1. Choline => Betaine aldehyde. Choline + Acceptor <=> Betaine aldehyde + Reduced acceptor (R01025, EC 1.1.99.1). Catalysed by choline dehydrogenase: betA (EGX94_11840).
2. Betaine aldehyde => Betaine. Betaine aldehyde + NAD+ + H2O <=> Betaine + NADH + 2 H+ (R02565, EC 1.2.1.8). Catalysed by betaine-aldehyde dehydrogenase: EGX94_11845. Alternatively: Betaine aldehyde + NADP+ + H2O <=> Betaine + NADPH + 2 H+ (R02566, EC 1.2.1.8). Catalysed by betaine-aldehyde dehydrogenase: EGX94_11845.

[Further reactions]
  Glycine <=> L-Serine. 5,10-Methylenetetrahydrofolate + Glycine + H2O <=> Tetrahydrofolate + L-Serine (R00945, EC 2.1.2.1). Catalysed by glycine hydroxymethyltransferase: EGX94_04545.
  L-Serine => Pyruvate. L-Serine <=> Pyruvate + Ammonia (R00220, EC 4.3.1.19). Catalysed by threonine dehydratase: ilvA (EGX94_07810).
  Dihydrolipoylprotein => Lipoylprotein. Dihydrolipoylprotein + NAD+ <=> Lipoylprotein + NADH + H+ (R03815, EC 1.8.1.4). Catalysed by dihydrolipoyl dehydrogenase: lpdA (EGX94_00055).
  Aminoacetone => Methylglyoxal. Aminoacetone + H2O + Oxygen <=> Methylglyoxal + Ammonia + Hydrogen peroxide (R02529, EC 1.4.3.4). Catalysed by monoamine oxidase: EGX94_08330.
  L-Threonine => 2-Oxobutanoate. L-Threonine <=> 2-Oxobutanoate + Ammonia (R00996, EC 4.3.1.19). Catalysed by threonine dehydratase: ilvA.
  L-Serine => L-Tryptophan. L-Serine + Indoleglycerol phosphate <=> L-Tryptophan + D-Glyceraldehyde 3-phosphate + H2O (R02722, EC 4.2.1.20). Catalysed by tryptophan synthase alpha chain: trpA (EGX94_12500); tryptophan synthase beta chain: trpB (EGX94_12495); tryptophan synthase beta chain: EGX94_02115.
  D-Glycerate => 2-Phospho-D-glycerate. D-Glycerate + ATP <=> 2-Phospho-D-glycerate + ADP (R08572, EC 2.7.1.165). Catalysed by glycerate 2-kinase: EGX94_02840, EGX94_07205, EGX94_12175.
  2-Phospho-D-glycerate <=> 3-Phospho-D-glycerate (R01518, EC 5.4.2.11). Catalysed by 2,3-bisphosphoglycerate-dependent phosphoglycerate mutase: EGX94_00065, EGX94_04670, EGX94_06450.

[Other genes on the map]
  EGX94_01015: glycine cleavage system protein H [K02437]

[Modules complete in this genome]
  Serine biosynthesis, glycerate-3P => serine (M00020)
  Threonine biosynthesis, aspartate => homoserine => threonine (M00018)
  Betaine biosynthesis, choline => betaine (M00555)
